Exchange and demand reactions in Algoriphagus alkaliphilus DSM 22703
Subsystem of EMBL GEMs Algoriphagus alkaliphilus DSM 22703, a genome-scale metabolic model of Algoriphagus alkaliphilus DSM 22703. It holds 149 reactions.

Boundary reactions, extracellular space, both ways: D-Glucose; H2O; 1,4-alpha-D-glucan; H+; 2-Phosphoglycolate; 3,4-Dihydroxybenzoate; L-Leucine; 3-Methylbutanoic acid; 3-Oxoadipate; L-Alanine; Chloride; 5-Dehydro-D-gluconate; L-Arabinose; 4-Aminobutanoate; Acetaldehyde; Acetate; Choline; Phosphate; Ammonium; L-Malate; D-Alanyl-D-alanine; L-Asparagine; L-Cysteine; D-Alanine; L-Glutamine; Glycine; L-Arginine; Cys-Gly; Maltose; Amylose (n=300 repeat units, alpha-1,4-glc); D Arabinose; Fe3+; L-Lysine; Ornithine; L-Aspartate; Arsenite; Arsenate; Potassium; L-Proline; Cellobiose; Methanol; Butyrate (n-C4:0); Benzoate; Calcium; Cellulose (n=4 repeating units); Choline sulfate; Citrate; Magnesium; Mn2+; Co2+; Zinc; Succinate; Formate; Oxalate; CO2; Cu2+; O2; L-Glutamate; Cytidine; Diacetyl; Decanoate (n-C10:0); Deoxycytidine; Dihydroxyacetone; D-Lactate; Dimethyl sulfide; Dimethyl sulfoxide; D-Serine; Celluose (n=500 repeating units, beta-1,4 glc); D-Galacturonate; Ethanolamine; Ethanol; H2; Fe2+; Enterochelin; Fe-enterobactin; Folate; L-Fucose; Fumarate; Sn-Glycero-3-phosphoethanolamine; Glycerophosphoglycerol; D-Galactose; Galactitol; Reduced glutathione; D-Gluconate; D Gluconate; D-Glucuronate; Beta-1,3/1,4-glucan (Barley, n=1500, Glc beta1->3,4 Glc); Beta-1,3/1,4-glucan (Barley, n=6, Glc beta1->3,4 Glc); Beta-1,3/1,4-glucan (Barley, n=4, Glc beta1->3,4 Glc); D-Glyceraldehyde; Glycolate; Glycogen (n=1500 repeat units) (glc alpha 1,4/6 glc); Glycerol; Oxidized glutathione; Hydrogen peroxide; Guanine; Hydrogen sulfide; Hexanesulfonate; L-Histidine; 4-Hydroxyphenylacetate; Hypoxanthine; Taurine; Isobutyrate; Isocitrate; L-Idonate; L-Isoleucine; Myo-Inositol; KDO(2)-lipid IV(A); Lactose; L-alanine-D-glutamate; L-alanine-L-glutamate; L-Lactate; Laminaribiose; Laminarin (n=30 repeat units, beta -1,3 glc); Molybdate; Undecaprenyl diphosphate; Nitrous oxide; Nitrite; Nitrate; Nitric oxide; Uridine; Undecaprenyl diphosphate galactose-rhamnose-mannose-abequose-acetyl; Octanoate (n-C8:0); Phenylacetic acid; Phthiocerol dimycocerosate A (Mtb); (R)-Pantothenate; Propionate (n-C3:0); Putrescine; Pyruvate; Sulfate; Urate; Raffinose; Spermidine; Urea; Salmochelin-S4-Fe-III; Salmochelin-S4; D-Sorbitol; Sulfur; Thiamin; Thymidine; Toluene; Undecaprenyl phosphate; Xylan (12 backbone units, 3 glcur side chain); Xylan (4 backbone units, 1 glcur side chain); Xylan (8 backbone units, 2 glcur side chain); D-Xylose.
Boundary reactions, cytosol, leaves the system: Bis-molybdopterin guanine dinucleotide; Heme O; Siroheme.